Organism: Aeromonas salmonicida subsp. pectinolytica 34mel. Proteins placed by automatic annotation (unreviewed entries).

Sub-pathway: XMP from IMP
Step 1 of 1: IMP dehydrogenase (EC 1.1.1.205). Genes: guaB (Asalp_28230, T0P5Y0)
  IMP + NAD(+) + H2O = XMP + NADH + H(+) [RHEA:11708]

Pathway: XMP biosynthesis via de novo pathway (purine metabolism) in Aeromonas salmonicida subsp. pectinolytica 34mel.
